Histidine metabolism in Parvularcula bermudensis HTCC2503
Subsystem of EMBL GEMs Parvularcula bermudensis HTCC2503, a genome-scale metabolic model of Parvularcula bermudensis HTCC2503. It holds 11 reactions and 12 genes.
The model file names no subsystems; reactions are grouped by the subsystem or pathway that their identifiers have in BiGG, VMH, KEGG or MetaCyc, so a group may be only a fragment of its pathway.

1. N-Formyl-L-glutamate amidohydrolase (NFORGLUAH), EC 3.5.1.68
   H2O + N-Formyl-L-glutamate => Formate + L-Glutamate + 2 H+  (cytosol)
   Genes: WP_013299312.1

2. Histidinol-phosphate transaminase (HSTPT), EC 2.6.1.9
   L-Glutamate + 3-(Imidazol-4-yl)-2-oxopropyl phosphate => 2-Oxoglutarate + L-Histidinol phosphate  (cytosol)
   Genes: WP_013299611.1

3. Histidinol-phosphatase (HISTP), EC 3.1.3.15
   H2O + L-Histidinol phosphate => L-Histidinol + Phosphate  (cytosol)
   Genes: WP_013300150.1 or WP_041535357.1

4. Histidinol dehydrogenase (HISTD), EC 1.1.1.23
   H2O + L-Histidinol + 2 Nicotinamide adenine dinucleotide => 3 H+ + L-Histidine + 2 Nicotinamide adenine dinucleotide - reduced  (cytosol)
   Genes: WP_013299453.1

5. Phosphoribosylpyrophosphate synthetase (PRPPS), EC 2.7.6.1
   ATP + Alpha-D-Ribose 5-phosphate <=> AMP + H+ + 5-Phospho-alpha-D-ribose 1-diphosphate  (cytosol)
   Genes: WP_013300768.1

6. ATP phosphoribosyltransferase (ATPPRT), EC 2.4.2.17
   ATP + 5-Phospho-alpha-D-ribose 1-diphosphate => Diphosphate + 1-(5-Phosphoribosyl)-ATP  (cytosol)
   Genes: WP_041535111.1

7. Phosphoribosyl-ATP pyrophosphatase (PRATPP), EC 3.6.1.31
   H2O + 1-(5-Phosphoribosyl)-ATP => H+ + Diphosphate + 1-(5-Phosphoribosyl)-AMP  (cytosol)
   Genes: WP_013299381.1 or WP_013300144.1

8. Phosphoribosyl-AMP cyclohydrolase (PRAMPC), EC 3.5.4.19
   H2O + 1-(5-Phosphoribosyl)-AMP => 1-(5-Phosphoribosyl)-5-[(5-phosphoribosylamino)methylideneamino]imidazole-4-carboxamide  (cytosol)
   Genes: WP_013299381.1

9. 1-(5-phosphoribosyl)-5-[(5-phosphoribosylamino)methylideneamino)imidazole-4-carboxamide isomerase (PRMICI), EC 5.3.1.16
   1-(5-Phosphoribosyl)-5-[(5-phosphoribosylamino)methylideneamino]imidazole-4-carboxamide <=> 5-[(5-phospho-1-deoxyribulos-1-ylamino)methylideneamino]-1-(5-phosphoribosyl)imidazole-4-carboxamide  (cytosol)
   Genes: WP_041534895.1

10. Imidazole-glycerol-3-phosphate synthase (IG3PS), EC 4.1.3.-
   L-Glutamine + 5-[(5-phospho-1-deoxyribulos-1-ylamino)methylideneamino]-1-(5-phosphoribosyl)imidazole-4-carboxamide => 5-Amino-1-(5-Phospho-D-ribosyl)imidazole-4-carboxamide + D-erythro-1-(Imidazol-4-yl)glycerol 3-phosphate + L-Glutamate + H+  (cytosol)
   Genes: WP_013300145.1 or (WP_013300145.1 and WP_013300146.1)

11. Imidazoleglycerol-phosphate dehydratase (IGPDH), EC 4.2.1.19
   D-erythro-1-(Imidazol-4-yl)glycerol 3-phosphate => H2O + 3-(Imidazol-4-yl)-2-oxopropyl phosphate  (cytosol)
   Genes: WP_013300150.1

Genes: WP_041535111.1, WP_013299453.1, WP_013300150.1, WP_041535357.1, WP_013299611.1, WP_013300145.1, WP_013300146.1, WP_013299312.1, WP_013299381.1, WP_013300144.1, WP_041534895.1, WP_013300768.1